One subsystem of EMBL GEMs Planomicrobium okeanokoites Marseille P2029, a genome-scale metabolic model of Planomicrobium okeanokoites Marseille P2029: 11 reactions and 12 genes.
The model file names no subsystems; reactions are grouped by the subsystem or pathway that their identifiers have in BiGG, VMH, KEGG or MetaCyc, so a group may be only a fragment of its pathway.

reaction | equation | compartment | EC | gene rule | PMID
Aspartate-semialdehyde dehydrogenase | L-Aspartate 4-semialdehyde + Nicotinamide adenine dinucleotide phosphate + Phosphate <=> 4-Phospho-L-aspartate + H+ + Nicotinamide adenine dinucleotide phosphate - reduced | cytosol | 1.2.1.11 | WP_084245332.1 | -
Aspartate kinase | L-Aspartate + ATP <=> 4-Phospho-L-aspartate + ADP | cytosol | 2.7.2.4 | WP_084246377.1 | -
L-allo-threonine dehydrogenase | L-Allo-threonine + Nicotinamide adenine dinucleotide phosphate <=> L-2-Amino-3-oxobutanoate + H+ + Nicotinamide adenine dinucleotide phosphate - reduced | cytosol | 1.1.1.381 | WP_084242986.1 or WP_084243549.1 | -
Dihydrodipicolinate synthase | L-Aspartate 4-semialdehyde + Pyruvate => 2,3-Dihydrodipicolinate + H+ + 2 H2O | cytosol | - | WP_084243868.1 | -
Dihydrodipicolinate reductase (NADPH) | 2,3-Dihydrodipicolinate + H+ + Nicotinamide adenine dinucleotide phosphate - reduced => Nicotinamide adenine dinucleotide phosphate + 2,3,4,5-Tetrahydrodipicolinate | cytosol | 1.3.1.26 | WP_084245544.1 | -
Tetrahydrodipicolinate succinylase | H2O + Succinyl-CoA + 2,3,4,5-Tetrahydrodipicolinate => Coenzyme A + N-Succinyl-2-L-amino-6-oxoheptanedioate | cytosol | 2.3.1.117 | WP_084242547.1 | -
Succinyldiaminopimelate transaminase | 2-Oxoglutarate + N-Succinyl-LL-2,6-diaminoheptanedioate <=> L-Glutamate + N-Succinyl-2-L-amino-6-oxoheptanedioate | cytosol | 2.6.1.17 | - | -
Succinyl-diaminopimelate desuccinylase | H2O + N-Succinyl-LL-2,6-diaminoheptanedioate => LL-2,6-Diaminoheptanedioate + Succinate | cytosol | 3.5.1.18 | WP_084245998.1 or WP_084246584.1 | -
Diaminopimelate epimerase | LL-2,6-Diaminoheptanedioate <=> Meso-2,6-Diaminoheptanedioate | cytosol | 5.1.1.7 | WP_084245676.1 | -
Diaminopimelate decarboxylase | Meso-2,6-Diaminoheptanedioate + H+ => CO2 + L-Lysine | cytosol | 4.1.1.20 | WP_084245439.1 | -
Lysine decarboxylase | H+ + L-Lysine => 1,5-Diaminopentane + CO2 | cytosol | 4.1.1.18 | WP_084242259.1 | -

Genes: WP_084245332.1, WP_084246377.1, WP_084242986.1, WP_084243549.1, WP_084245439.1, WP_084245676.1, WP_084245544.1, WP_084243868.1, WP_084242259.1, WP_084245998.1, WP_084246584.1, WP_084242547.1

Subsystem: Threonine and Lysine Metabolism